Pathway: Peptidoglycan biosynthesis - Pseudolysobacter antarcticus
KEGG pathway xbc00550
Organism: Pseudolysobacter antarcticus (Prokaryotes > Bacteria > other Gammaproteobacteria > Pseudolysobacter)
Genes are placed on KEGG's reference pathway by orthology. The organism may not use every step.
Class: Metabolism > Glycan biosynthesis and metabolism

Peptidoglycan is a macromolecule made of long aminosugar strands cross-linked by short peptides. It forms the cell wall in bacteria surrounding the cytoplasmic membrane. The glycan strands are typically comprised of repeating N-acetylglucosamine (GlcNAc) and N-acetylmuramic acid (MurNAc) disaccharides. Each MurNAc is linked to a peptide of three to five amino acid residues. Disaccharide subunits are first assembled on the cytoplasmic side of the bacterial membrane on a polyisoprenoid anchor (lipid I and II). Polymerization of disaccharide subunits by transglycosylases and cross-linking of glycan strands by transpeptidases occur on the other side of the membrane. Bacterial cell wall biosynthesis inhibitors form a major class of antibiotics.

[Reactions]
- UDP-N-acetyl-alpha-D-glucosamine => UDP-N-acetyl-3-(1-carboxyvinyl)-D-glucosamine. Phosphoenolpyruvate + UDP-N-acetyl-alpha-D-glucosamine <=> UDP-N-acetyl-3-(1-carboxyvinyl)-D-glucosamine + Orthophosphate (R00660, EC 2.5.1.7). Catalysed by UDP-N-acetylglucosamine 1-carboxyvinyltransferase: murA (ELE36_04270).
- UDP-N-acetyl-3-(1-carboxyvinyl)-D-glucosamine => UDP-N-acetylmuramate. UDP-N-acetylmuramate + NAD+ <=> UDP-N-acetyl-3-(1-carboxyvinyl)-D-glucosamine + NADH + H+ (R03191, EC 1.3.1.98). Catalysed by UDP-N-acetylmuramate dehydrogenase: ELE36_13585.
- UDP-N-acetylmuramate => UDP-N-acetylmuramoyl-L-alanine. ATP + UDP-N-acetylmuramate + L-Alanine <=> ADP + Orthophosphate + UDP-N-acetylmuramoyl-L-alanine (R03193, EC 6.3.2.8). Catalysed by UDP-N-acetylmuramate--alanine ligase: ELE36_03775.
- UDP-N-acetylmuramoyl-L-alanyl-gamma-D-glutamyl-L-lysine + D-Alanyl-D-alanine => UDPMurNAc(oyl-L-Ala-D-gamma-Glu-L-Lys-D-Ala-D-Ala). ATP + UDP-N-acetylmuramoyl-L-alanyl-gamma-D-glutamyl-L-lysine + D-Alanyl-D-alanine <=> ADP + Orthophosphate + UDPMurNAc(oyl-L-Ala-D-gamma-Glu-L-Lys-D-Ala-D-Ala) (R04573, EC 6.3.2.10). Catalysed by UDP-N-acetylmuramoyl-tripeptide--D-alanyl-D-alanine ligase: ELE36_03755.
- UDPMurNAc(oyl-L-Ala-D-gamma-Glu-L-Lys-D-Ala-D-Ala) + di-trans,poly-cis-Undecaprenyl phosphate => MurAc(oyl-L-Ala-D-gamma-Glu-L-Lys-D-Ala-D-Ala)-diphospho-undecaprenol. UDPMurNAc(oyl-L-Ala-D-gamma-Glu-L-Lys-D-Ala-D-Ala) + di-trans,poly-cis-Undecaprenyl phosphate <=> UMP + MurAc(oyl-L-Ala-D-gamma-Glu-L-Lys-D-Ala-D-Ala)-diphospho-undecaprenol (R05629, EC 2.7.8.13). Catalysed by phospho-N-acetylmuramoyl-pentapeptide-transferase: ELE36_03760.
- MurAc(oyl-L-Ala-D-gamma-Glu-L-Lys-D-Ala-D-Ala)-diphospho-undecaprenol => Undecaprenyl-diphospho-N-acetylmuramoyl-(N-acetylglucosamine)-L-alanyl-gamma-D-glutamyl-L-lysyl-D-alanyl-D-alanine. MurAc(oyl-L-Ala-D-gamma-Glu-L-Lys-D-Ala-D-Ala)-diphospho-undecaprenol + UDP-N-acetyl-alpha-D-glucosamine <=> Undecaprenyl-diphospho-N-acetylmuramoyl-(N-acetylglucosamine)-L-alanyl-gamma-D-glutamyl-L-lysyl-D-alanyl-D-alanine + UDP (R05662, EC 2.4.1.227). Catalysed by UDP-N-acetylglucosamine--N-acetylmuramyl-(pentapeptide) pyrophosphoryl-undecaprenol N-acetylglucosamine transferase: murG (ELE36_03770).
- UDP-N-acetylmuramoyl-L-alanyl-D-glutamate => UDP-N-acetylmuramoyl-L-alanyl-gamma-D-glutamyl-meso-2,6-diaminopimelate. ATP + UDP-N-acetylmuramoyl-L-alanyl-D-glutamate + meso-2,6-Diaminoheptanedioate <=> ADP + Orthophosphate + UDP-N-acetylmuramoyl-L-alanyl-gamma-D-glutamyl-meso-2,6-diaminopimelate (R02788, EC 6.3.2.13). Catalysed by UDP-N-acetylmuramoyl-L-alanyl-D-glutamate--2,6-diaminopimelate ligase: ELE36_03750.
- UDP-N-acetylmuramoyl-L-alanyl-gamma-D-glutamyl-meso-2,6-diaminopimelate + D-Alanyl-D-alanine => UDP-N-acetylmuramoyl-L-alanyl-D-glutamyl-6-carboxy-L-lysyl-D-alanyl-D-alanine. ATP + UDP-N-acetylmuramoyl-L-alanyl-gamma-D-glutamyl-meso-2,6-diaminopimelate + D-Alanyl-D-alanine <=> ADP + Orthophosphate + UDP-N-acetylmuramoyl-L-alanyl-D-glutamyl-6-carboxy-L-lysyl-D-alanyl-D-alanine (R04617, EC 6.3.2.10). Catalysed by UDP-N-acetylmuramoyl-tripeptide--D-alanyl-D-alanine ligase: ELE36_03755.
- UDP-N-acetylmuramoyl-L-alanyl-D-glutamyl-6-carboxy-L-lysyl-D-alanyl-D-alanine + di-trans,poly-cis-Undecaprenyl phosphate => Undecaprenyl-diphospho-N-acetylmuramoyl-L-alanyl-D-glutamyl-meso-2,6-diaminopimeloyl-D-alanyl-D-alanine. UDP-N-acetylmuramoyl-L-alanyl-D-glutamyl-6-carboxy-L-lysyl-D-alanyl-D-alanine + di-trans,poly-cis-Undecaprenyl phosphate <=> UMP + Undecaprenyl-diphospho-N-acetylmuramoyl-L-alanyl-D-glutamyl-meso-2,6-diaminopimeloyl-D-alanyl-D-alanine (R05630, EC 2.7.8.13). Catalysed by phospho-N-acetylmuramoyl-pentapeptide-transferase: ELE36_03760.
- Undecaprenyl-diphospho-N-acetylmuramoyl-L-alanyl-D-glutamyl-meso-2,6-diaminopimeloyl-D-alanyl-D-alanine => Undecaprenyl-diphospho-N-acetylmuramoyl-(N-acetylglucosamine)-L-alanyl-D-glutamyl-meso-2,6-diaminopimeloyl-D-alanyl-D-alanine. Undecaprenyl-diphospho-N-acetylmuramoyl-L-alanyl-D-glutamyl-meso-2,6-diaminopimeloyl-D-alanyl-D-alanine + UDP-N-acetyl-alpha-D-glucosamine <=> Undecaprenyl-diphospho-N-acetylmuramoyl-(N-acetylglucosamine)-L-alanyl-D-glutamyl-meso-2,6-diaminopimeloyl-D-alanyl-D-alanine + UDP (R05032, EC 2.4.1.227). Catalysed by UDP-N-acetylglucosamine--N-acetylmuramyl-(pentapeptide) pyrophosphoryl-undecaprenol N-acetylglucosamine transferase: murG.
- UDP-N-acetylmuramoyl-L-alanine => UDP-N-acetyl-alpha-D-muramoyl-L-alanyl-L-glutamate. ATP + UDP-N-acetylmuramoyl-L-alanine + L-Glutamate <=> ADP + Orthophosphate + UDP-N-acetyl-alpha-D-muramoyl-L-alanyl-L-glutamate (R12272, EC 6.3.2.53). Catalysed by UDP-N-acetylmuramoyl-L-alanine---L-glutamate ligase: ELE36_04540.
- UDP-N-acetyl-alpha-D-muramoyl-L-alanyl-L-glutamate => UDP-N-acetylmuramoyl-L-alanyl-D-glutamate. ATP + UDP-N-acetyl-alpha-D-muramoyl-L-alanyl-L-glutamate + H2O <=> AMP + Diphosphate + UDP-N-acetylmuramoyl-L-alanyl-D-glutamate (R12271, EC 5.1.1.23). Catalysed by UDP-N-acetyl-alpha-D-muramoyl-L-alanyl-L-glutamate epimerase: ELE36_04535.
- UDP-N-acetyl-3-(1-carboxyvinyl)-D-glucosamine => UDP-N-acetylmuramate. UDP-N-acetylmuramate + NADP+ <=> UDP-N-acetyl-3-(1-carboxyvinyl)-D-glucosamine + NADPH + H+ (R03192, EC 1.3.1.98). Catalysed by UDP-N-acetylmuramate dehydrogenase: ELE36_13585.
- D-Alanine <=> D-Alanyl-D-alanine. ATP + 2 D-Alanine <=> ADP + Orthophosphate + D-Alanyl-D-alanine (R01150, EC 6.3.2.4). Catalysed by D-alanine-D-alanine ligase: ELE36_03780.
- trans,trans-Farnesyl diphosphate => di-trans,poly-cis-Undecaprenyl diphosphate. trans,trans-Farnesyl diphosphate + 8 Isopentenyl diphosphate <=> di-trans,poly-cis-Undecaprenyl diphosphate + 8 Diphosphate (R06447, EC 2.5.1.31). Catalysed by undecaprenyl diphosphate synthase: uppS (ELE36_14540).
- di-trans,poly-cis-Undecaprenyl diphosphate => di-trans,poly-cis-Undecaprenyl phosphate. di-trans,poly-cis-Undecaprenyl diphosphate + H2O <=> di-trans,poly-cis-Undecaprenyl phosphate + Orthophosphate (R05627, EC 3.6.1.27). Catalysed by undecaprenyl-diphosphatase: ELE36_01105; undecaprenyl-diphosphatase: ELE36_12260.

[Other genes on the map]
- ELE36_03505: monofunctional biosynthetic peptidoglycan transglycosylase [K03814; EC 2.4.99.28]
- ELE36_17410: penicillin-binding protein 1A [K05366; EC 2.4.99.28, 3.4.16.4]
- mrcB (ELE36_04110): penicillin-binding protein 1B [K05365; EC 2.4.99.28, 3.4.16.4]
- pbpC (ELE36_08265): penicillin-binding protein 1C [K05367; EC 2.4.99.28]
- pbpC (ELE36_08480): penicillin-binding protein 1C [K05367; EC 2.4.99.28]
- mrdA (ELE36_02195): penicillin-binding protein 2 [K05515; EC 3.4.16.4]
- ELE36_03745: penicillin-binding protein 2 [K03587; EC 3.4.16.4]
- ELE36_02175: D-alanyl-D-alanine carboxypeptidase [K07258; EC 3.4.16.4]
- ELE36_06765: D-alanyl-D-alanine carboxypeptidase family protein [K07260; EC 3.4.17.14]

[Compounds on the reference map, across all species]
UDP-N-acetyl-alpha-D-glucosamine; D-Alanine; trans,trans-Farnesyl diphosphate; UDP-N-acetylmuramoyl-L-alanyl-D-glutamate; D-Alanyl-D-alanine; UDP-N-acetylmuramate; UDP-N-acetylmuramoyl-L-alanine; di-trans,poly-cis-Undecaprenyl diphosphate; UDP-N-acetyl-3-(1-carboxyvinyl)-D-glucosamine; UDPMurNAc(oyl-L-Ala-D-gamma-Glu-L-Lys-D-Ala-D-Ala); MurAc(oyl-L-Ala-D-gamma-Glu-L-Lys-D-Ala-D-Ala)-diphospho-undecaprenol; UDP-N-acetylmuramoyl-L-alanyl-gamma-D-glutamyl-meso-2,6-diaminopimelate; UDP-N-acetylmuramoyl-L-alanyl-D-glutamyl-6-carboxy-L-lysyl-D-alanyl-D-alanine; UDP-N-acetylmuramoyl-L-alanyl-gamma-D-glutamyl-L-lysine; Undecaprenyl-diphospho-N-acetylmuramoyl-(N-acetylglucosamine)-L-alanyl-gamma-D-glutamyl-L-lysyl-D-alanyl-D-alanine; Undecaprenyl-diphospho-N-acetylmuramoyl-(N-acetylglucosamine)-L-alanyl-D-isoglutaminyl-L-lysyl-D-alanyl-D-alanine; Undecaprenyl-diphospho-N-acetylmuramoyl-(N-acetylglucosamine)-L-alanyl-D-isoglutaminyl-L-lysyl-(glycyl)5-D-alanyl-D-alanine; Crosslinked peptidoglycan; Undecaprenyl-diphospho-N-acetylmuramoyl-L-alanyl-D-glutamyl-meso-2,6-diaminopimeloyl-D-alanyl-D-alanine; Undecaprenyl-diphospho-N-acetylmuramoyl-(N-acetylglucosamine)-L-alanyl-D-glutamyl-meso-2,6-diaminopimeloyl-D-alanyl-D-alanine; Undecaprenyl-diphospho-N-acetylmuramoyl-(N-acetylglucosamine)-L-alanyl-D-isoglutaminyl-L-lysyl-(glycyl)-D-alanyl-D-alanine; Undecaprenyl-diphospho-N-acetylmuramoyl-(N-acetylglucosamine)-L-alanyl-D-isoglutaminyl-L-lysyl-(glycyl)3-D-alanyl-D-alanine; Undecaprenyl-diphospho-N-acetylmuramoyl-(N-acetylglucosamine)-L-alanyl-gamma-D-glutamyl-L-lysyl-(L-alanyl-L-alanyl)-D-alanyl-D-alanine; Undecaprenyl-diphospho-N-acetylmuramoyl-(N-acetylglucosamine)-L-alanyl-gamma-D-glutamyl-L-lysyl-(L-alanyl)-D-alanyl-D-alanine; di-trans,poly-cis-Undecaprenyl phosphate; di-trans,poly-cis-Undecaprenol; UDP-N-acetyl-alpha-D-muramoyl-L-alanyl-L-glutamate

[Related pathways]
- D-Amino acid metabolism; Amino sugar and nucleotide sugar metabolism; Terpenoid backbone biosynthesis
